Organism: Pleomassaria siparia CBS 279.74. Proteins placed by automatic annotation (unreviewed entries).

Sub-pathway: FMN from riboflavin (ATP route)
Step 1 of 1: riboflavin kinase (EC 2.7.1.26). Genes: K504DRAFT_461981 (A0A6G1KKM7)
  riboflavin + ATP = FMN + ADP + H(+) [RHEA:14357]

Pathway: FMN biosynthesis (cofactor biosynthesis) in Pleomassaria siparia CBS 279.74.
